Shigellosis - Chimaeribacter arupi
KEGG pathway caru05131
Organism: Chimaeribacter arupi (Prokaryotes > Bacteria > Enterobacteria > Chimaeribacter)
Derived from the reference map by orthology, which does not show that the pathway is active here.
Class: Human Diseases > Infectious disease: bacterial

Genes:
P0E69_08300: flagellin [K02406]
P0E69_00840: fimbrial protein [K07345]
P0E69_00855: fimbrial protein [K07345]
P0E69_02740: fimbrial protein [K07345]
P0E69_02755: type 1 fimbrial protein [K07345]
P0E69_08860: fimbrial protein [K07345]
P0E69_08875: fimbrial protein [K07345]
P0E69_13645: fimbrial protein [K07345]
P0E69_14290: fimbrial protein [K07345]
P0E69_20760: fimbrial protein [K07345]
P0E69_20785: fimbrial protein [K07345]
